MapMan bin: External stimuli response > light > UV-A/blue light > phototropin-mediated photoperception > phototropin signalling factor (RPT2)
Species: Brassica napus
Database: MapMan bin assignment (PLAZA 5.0)
Identifier: 26.1.2.2.4
Parent bin: External stimuli response > light > UV-A/blue light > phototropin-mediated photoperception

Genes assigned to this bin (4):
A03p17090, A05p14950, C03p20190, C04p20000
